# Chromatin organisation > post-translational histone modification > histone lysine methylation > AOD group histone demethylase activities

Organism: Triticum turgidum
Source: MapMan bin assignment (PLAZA 5.0)

Chromatin organisation > post-translational histone modification > histone lysine methylation > AOD group histone demethylase activities > lysine-specific demethylase (LDL/KDM1) (4):
TRITD7Av1G158590, TRITD2Av1G239960, TRITD7Bv1G117020, TRITD2Bv1G201670

Chromatin organisation > post-translational histone modification > histone lysine methylation > AOD group histone demethylase activities > lysine-specific demethylase (LDL3) (2):
TRITD6Bv1G223360 TRITD6Av1G223070

Identifier: 12.3.3.7
Parent bin: Chromatin organisation > post-translational histone modification > histone lysine methylation
Child terms with annotated genes: Chromatin organisation > post-translational histone modification > histone lysine methylation > AOD group histone demethylase activities > lysine-specific demethylase (LDL/KDM1) (4); Chromatin organisation > post-translational histone modification > histone lysine methylation > AOD group histone demethylase activities > lysine-specific demethylase (LDL3) (2)
